Malonyl-CoA biosynthesis in Moheibacter lacus

Class: Lipid metabolism. Proteins placed by automatic annotation (unreviewed entries).

Sub-pathway: malonyl-CoA from acetyl-CoA
Step 1 of 1: biotin carboxylase (EC 6.3.4.14). Genes: accC (HU137_07245, A0A838ZM25)
  N(6)-biotinyl-L-lysyl-[protein] + hydrogencarbonate + ATP = N(6)-carboxybiotinyl-L-lysyl-[protein] + ADP + phosphate + H(+) [RHEA:13501]
Step 1 of 1: acetyl-CoA carboxytransferase (EC 2.1.3.15). Genes: accA (HU137_08855, A0A838ZR06), accD (HU137_12540, A0A838ZUB6)
  N(6)-carboxybiotinyl-L-lysyl-[protein] + acetyl-CoA = N(6)-biotinyl-L-lysyl-[protein] + malonyl-CoA [RHEA:54728]

Not placed at a step:
Other members. Genes: accC (HU137_00290, A0A838ZQJ6)
